Phosphatidylethanolamine biosynthesis in Tenacibaculum lutimaris

Class: Phospholipid metabolism. Proteins placed by automatic annotation (unreviewed entries).

Sub-pathway: phosphatidylethanolamine from CDP-diacylglycerol
Step 2 of 2: phosphatidylserine decarboxylase (EC 4.1.1.65). Genes: psd (C8N26_2638, A0A420DYB1)
  a 1,2-diacyl-sn-glycero-3-phospho-L-serine + H(+) = a 1,2-diacyl-sn-glycero-3-phosphoethanolamine + CO2 [RHEA:20828]
